A KEGG organism pathway
Organism: Hydrogenophaga pseudoflava (Prokaryotes > Bacteria > Betaproteobacteria > Hydrogenophaga)
Projected from a reference pathway through KEGG orthologs, so not all of it need apply to this organism.

Genes:
  frc4 (HPF_13345): Formyl-coenzyme A transferase [K01796; EC 5.1.99.4]
  HPF_03155: Long-chain-fatty-acid--CoA ligase FadD15 [K01897; EC 6.2.1.3]
  HPF_03805: Long-chain-fatty-acid--CoA ligase FadD15 [K01897; EC 6.2.1.3]
  HPF_05370: Long-chain-fatty-acid--CoA ligase FadD15 [K01897; EC 6.2.1.3]
  HPF_12780: Long-chain-fatty-acid--CoA ligase FadD15 [K01897; EC 6.2.1.3]
  HPF_12995: Long-chain-fatty-acid--CoA ligase FadD15 [K01897; EC 6.2.1.3]
  HPF_13055: Long-chain-fatty-acid--CoA ligase FadD15 [K01897; EC 6.2.1.3]
  HPF_13320: Long-chain-fatty-acid--CoA ligase FadD15 [K01897; EC 6.2.1.3]
  lcfB6 (HPF_19235): Long-chain-fatty-acid--CoA ligase [K01897; EC 6.2.1.3]
  fadD1 (HPF_20915): Long-chain-fatty-acid--CoA ligase [K01897; EC 6.2.1.3]
  fadD2 (HPF_21245): Long-chain-fatty-acid--CoA ligase [K01897; EC 6.2.1.3]
  fadD3 (HPF_21985): Long-chain-fatty-acid--CoA ligase [K01897; EC 6.2.1.3]
  HPF_14985: Malonyl-CoA decarboxylase (MCD) [K01578; EC 4.1.1.9]
  icd1 (HPF_13460): Isocitrate dehydrogenase [NADP] [K00031; EC 1.1.1.42]
  icd2 (HPF_13470): Isocitrate dehydrogenase [NADP] [K00031; EC 1.1.1.42]
  yngG1 (HPF_12910): Hydroxymethylglutaryl-CoA lyase YngG [K01640; EC 4.1.3.4]
  yngG2 (HPF_15960): Hydroxymethylglutaryl-CoA lyase YngG [K01640; EC 4.1.3.4]
  yngG3 (HPF_21025): Hydroxymethylglutaryl-CoA lyase YngG [K01640; EC 4.1.3.4]
  yngG4 (HPF_21775): Hydroxymethylglutaryl-CoA lyase YngG [K01640; EC 4.1.3.4]
  chrC (HPF_11630): Superoxide dismutase [Fe] [K04564; EC 1.15.1.1]
  sodB (HPF_13475): Superoxide dismutase [Fe] [K04564; EC 1.15.1.1]

The pathway described above: Peroxisome - Hydrogenophaga pseudoflava
KEGG pathway hpse04146
Class: Cellular Processes > Transport and catabolism

Peroxisomes are essential organelles that play a key role in redox signalling and lipid homeostasis. They contribute to many crucial metabolic processes such as fatty acid oxidation, biosynthesis of ether lipids and free radical detoxification. The biogenesis of peroxisomes starts with the early peroxins PEX3, PEX16 and PEX19 and proceeds via several steps. The import of membrane proteins into peroxisomes needs PEX19 for recognition, targeting and insertion via docking at PEX3. Matrix proteins in the cytosol are recognized by peroxisomal targeting signals (PTS) and transported to the docking complex at the peroxisomal membrane. Peroxisomes' deficiencies lead to severe and often fatal inherited peroxisomal disorders (PD). PDs are usually classified in two groups. The first group is disorders of peroxisome biogenesis which include Zellweger syndrome, and the second group is single peroxisomal enzyme deficiencies.
